Gut microbiome atlas model msp_0264: Nitrogen metabolism
Organism: Parabacteroides sp. SN4 (metagenomic species pangenome msp_0264)
4 reactions.
The model file names no subsystems; reactions are grouped by the subsystem or pathway that their identifiers have in BiGG, VMH, KEGG or MetaCyc, so a group may be only a fragment of its pathway.

1. Ammonia:(acceptor) oxidoreductase (rxn00109), EC 1.7.1.10, 1.7.99.1
   NADH + 2 H+ + Hydroxylamine => H2O + NAD + NH3  (cytosol)

2. Nitrile aminohydrolase (rxn00388), EC 3.5.5.1, 3.5.5.2, 3.5.5.5, 3.5.5.7
   2 H2O + R-CN <=> NH3 + Carboxylic acid  (cytosol)

3. ATP:carbamate phosphotransferase (rxn01016), EC 2.7.2.2
   ADP + Carbamoylphosphate => ATP + H+ + Carbamate  (cytosol)

4. ethylnitronate:oxygen 2-oxidoreductase (nitrite-forming) (rxn14250), EC 1.13.12.16
   O2 + FMNH2 + Ethylnitronate => H2O + FMN + Acetaldehyde + Nitrite  (cytosol)